Regulon: Kaladp0011s0067 targets
Species: Kalanchoe laxiflora
Database: PlantRegMap
Method: promoter scan with the factor's binding motif, no further support

Genes with the motif in their promoter (270):
Kaladp0001s0321, Kaladp0003s0043, Kaladp0004s0014, Kaladp0006s0018, Kaladp0006s0049, Kaladp0008s0416, Kaladp0008s0685, Kaladp0010s0050, Kaladp0010s0148, Kaladp0011s0183, Kaladp0011s0272, Kaladp0011s0336, Kaladp0011s0483, Kaladp0011s0518, Kaladp0011s0543, Kaladp0011s0544, Kaladp0011s0737, Kaladp0011s0753, Kaladp0011s0820, Kaladp0011s0954, Kaladp0011s1007, Kaladp0011s1031, Kaladp0011s1097, Kaladp0011s1150, Kaladp0011s1151,
Kaladp0011s1228, Kaladp0011s1272, Kaladp0011s1273, Kaladp0011s1370, Kaladp0014s0022, Kaladp0015s0213, Kaladp0016s0235, Kaladp0016s0250, Kaladp0018s0012, Kaladp0018s0165, Kaladp0018s0250, Kaladp0018s0253, Kaladp0020s0172, Kaladp0020s0199, Kaladp0021s0094, Kaladp0022s0095, Kaladp0022s0251, Kaladp0022s0252, Kaladp0023s0030, Kaladp0024s0137, Kaladp0024s0202, Kaladp0024s0369, Kaladp0024s0442, Kaladp0024s0597, Kaladp0024s0660,
Kaladp0024s0760, Kaladp0024s0793, Kaladp0024s0921, Kaladp0026s0015, Kaladp0026s0118, Kaladp0026s0119, Kaladp0027s0001, Kaladp0027s0002, Kaladp0027s0049, Kaladp0028s0041, Kaladp0028s0085, Kaladp0029s0038, Kaladp0029s0127, Kaladp0030s0050, Kaladp0031s0018, Kaladp0031s0075, Kaladp0031s0088, Kaladp0031s0097, Kaladp0032s0336, Kaladp0032s0368, Kaladp0033s0152, Kaladp0033s0214, Kaladp0033s0250, Kaladp0033s0303, Kaladp0033s0343,
Kaladp0034s0059, Kaladp0034s0086, Kaladp0034s0112, Kaladp0034s0142, Kaladp0034s0160, Kaladp0034s0203, Kaladp0036s0318, Kaladp0037s0052, Kaladp0037s0410, Kaladp0037s0481, Kaladp0037s0514, Kaladp0039s0487, Kaladp0039s0686, Kaladp0040s0581, Kaladp0040s0618, Kaladp0040s0656, Kaladp0040s0716, Kaladp0040s0717, Kaladp0040s0736, Kaladp0040s0738, Kaladp0042s0053, Kaladp0043s0079, Kaladp0043s0097, Kaladp0043s0173, Kaladp0043s0183,
Kaladp0043s0259, Kaladp0045s0007, Kaladp0045s0040, Kaladp0045s0108, Kaladp0045s0181, Kaladp0045s0327, Kaladp0045s0337, Kaladp0045s0349, Kaladp0045s0479, Kaladp0045s0490, Kaladp0046s0010, Kaladp0046s0014, Kaladp0046s0085, Kaladp0046s0102, Kaladp0046s0158, Kaladp0046s0231, Kaladp0046s0326, Kaladp0048s0101, Kaladp0048s0500, Kaladp0048s0523, Kaladp0048s0529, Kaladp0048s0593, Kaladp0048s0653, Kaladp0048s0654, Kaladp0048s0959,
Kaladp0048s0974, Kaladp0048s0975, Kaladp0050s0016, Kaladp0050s0066, Kaladp0050s0111, Kaladp0050s0119, Kaladp0050s0156, Kaladp0053s0018, Kaladp0053s0050, Kaladp0053s0149, Kaladp0053s0327, Kaladp0053s0399, Kaladp0053s0631, Kaladp0053s0633, Kaladp0054s0057, Kaladp0055s0397, Kaladp0055s0472, Kaladp0056s0105, Kaladp0057s0027, Kaladp0058s0034, Kaladp0058s0117, Kaladp0059s0066, Kaladp0059s0290, Kaladp0059s0346, Kaladp0059s0348,
Kaladp0060s0091, Kaladp0060s0179, Kaladp0060s0445, Kaladp0060s0470, Kaladp0060s0472, Kaladp0061s0071, Kaladp0061s0098, Kaladp0061s0099, Kaladp0061s0149, Kaladp0063s0040, Kaladp0064s0026, Kaladp0064s0036, Kaladp0067s0067, Kaladp0067s0101, Kaladp0069s0106, Kaladp0069s0107, Kaladp0070s0051, Kaladp0070s0063, Kaladp0071s0210, Kaladp0074s0015, Kaladp0076s0044, Kaladp0076s0056, Kaladp0076s0168, Kaladp0079s0067, Kaladp0079s0162,
Kaladp0080s0015, Kaladp0080s0021, Kaladp0080s0088, Kaladp0080s0099, Kaladp0081s0051, Kaladp0081s0052, Kaladp0081s0062, Kaladp0082s0047, Kaladp0082s0085, Kaladp0083s0032, Kaladp0084s0058, Kaladp0085s0077, Kaladp0085s0083, Kaladp0086s0048, Kaladp0086s0057, Kaladp0087s0017, Kaladp0087s0142, Kaladp0090s0057, Kaladp0090s0070, Kaladp0092s0048, Kaladp0094s0054, Kaladp0095s0026, Kaladp0095s0037, Kaladp0095s0133, Kaladp0095s0225,
Kaladp0095s0266, Kaladp0095s0269, Kaladp0095s0414, Kaladp0095s0687, Kaladp0095s0765, Kaladp0096s0013, Kaladp0096s0020, Kaladp0096s0118, Kaladp0098s0040, Kaladp0098s0139, Kaladp0098s0196, Kaladp0099s0076, Kaladp0101s0078, Kaladp0101s0133, Kaladp0101s0136, Kaladp0101s0152, Kaladp0101s0153, Kaladp0101s0163, Kaladp0101s0276, Kaladp0102s0037, Kaladp0102s0055, Kaladp0172s0004, Kaladp0172s0010, Kaladp0191s0002, Kaladp0247s0005,
Kaladp0251s0001, Kaladp0316s0005, Kaladp0329s0001, Kaladp0395s0021, Kaladp0417s0007, Kaladp0476s0005, Kaladp0492s0001, Kaladp0515s0160, Kaladp0515s0208, Kaladp0533s0001, Kaladp0545s0005, Kaladp0550s0025, Kaladp0550s0051, Kaladp0550s0068, Kaladp0574s0001, Kaladp0607s0015, Kaladp0607s0024, Kaladp0630s0049, Kaladp0674s0008, Kaladp0674s0023, Kaladp0693s0005, Kaladp0748s0007, Kaladp0748s0020, Kaladp0748s0021, Kaladp0809s0001,
Kaladp0809s0054, Kaladp0809s0092, Kaladp0809s0112, Kaladp0822s0012, Kaladp0833s0002, Kaladp0867s0008, Kaladp0868s0005, Kaladp0868s0006, Kaladp0909s0001, Kaladp0951s0001, Kaladp1047s0006, Kaladp1178s0002, Kaladp1222s0071, Kaladp1246s0026, Kaladp1249s0001, Kaladp1262s0001, Kaladp1267s0002, Kaladp1295s0005, Kaladp1310s0003, Kaladp1324s0038
